Organism: Lasiodiplodia theobromae. Proteins placed by automatic annotation (unreviewed entries).

Sub-pathway: protein N(6)-(lipoyl)lysine from octanoyl-[acyl-carrier-protein]
Step 1 of 2: lipoyl(octanoyl) transferase (EC 2.3.1.181). Genes: DBV05_g922 (A0A5N5DTY1)
  octanoyl-[ACP] + L-lysyl-[protein] = N(6)-octanoyl-L-lysyl-[protein] + holo-[ACP] + H(+) [RHEA:17665]
Step 2 of 2: lipoyl synthase (EC 2.8.1.8). Genes: DBV05_g8585 (A0A5N5D623)
  [[Fe-S] cluster scaffold protein carrying a second [4Fe-4S](2+) cluster] + N(6)-octanoyl-L-lysyl-[protein] + 2 oxidized [2Fe-2S]-[ferredoxin] + 2 S-adenosyl-L-methionine + 4 H(+) = [[Fe-S] cluster scaffold protein] + N(6)-[(R)-dihydrolipoyl]-L-lysyl-[protein] + 4 Fe(3+) + 2 hydrogen sulfide + 2 5'-deoxyadenosine + 2 L-methionine + 2 reduced [2Fe-2S]-[ferredoxin] [RHEA:16585]

Pathway: protein lipoylation via endogenous pathway (protein modification) in Lasiodiplodia theobromae.
